Protein ubiquitination in Phytophthora rubi

Class: Protein modification. Proteins placed by automatic annotation (unreviewed entries).

Other members. Genes: PR003_g19342 (A0A6A3K2R8), PR003_g19734 (A0A6A3KEF6), PR003_g16814 (A0A6A3KF36), PR003_g9733 (A0A6A3MIU8), PR003_g1760 (A0A6A3NMJ2), PR003_g3927 (A0A6A3NQ03), PR003_g6127 (A0A6A3NQD1), PR003_g4692 (A0A6A3NYI7), PR003_g968 (A0A6A3P9A3), PR003_g19935 (A0A6A4DSJ8), PR003_g17407 (A0A6A4EFR9), PR003_g14813 (A0A6A4FB11), PR003_g10039 (A0A6A4FSF5), PR003_g8701 (A0A6A4FUI4), PR003_g4818 (A0A6A4FUT6), PR003_g7729 (A0A6A4FXA2), PR003_g357 (A0A6A4FYQ9), PR003_g1927 (A0A6A4G4R6)
